Galactose metabolism in Micromonospora globispora

Class: Carbohydrate metabolism. Proteins placed by automatic annotation (unreviewed entries).

Member: galactokinase (EC 2.7.1.6). Genes: galK (DLJ46_03285, A0A317KFL3)
  alpha-D-galactose + ATP = alpha-D-galactose 1-phosphate + ADP + H(+) [RHEA:13553]
Member: UDP-glucose--hexose-1-phosphate uridylyltransferase (EC 2.7.7.12). Genes: galT (DLJ46_28990, A0A317JWG8)
  alpha-D-galactose 1-phosphate + UDP-alpha-D-glucose = alpha-D-glucose 1-phosphate + UDP-alpha-D-galactose [RHEA:13989]
Member: UDP-glucose 4-epimerase (EC 5.1.3.2). Genes: galE (DLJ46_03290, A0A317KFI4)
  UDP-alpha-D-glucose = UDP-alpha-D-galactose [RHEA:22168]
